Protoheme biosynthesis in Corallococcus llansteffanensis

Class: Porphyrin-containing compound metabolism. Proteins placed by automatic annotation (unreviewed entries).

Sub-pathway: protoheme from protoporphyrin-IX
Step 1 of 1: protoporphyrin ferrochelatase (EC 4.98.1.1); coproporphyrin ferrochelatase (EC 4.99.1.9). Genes: hemH (D7V93_28825, A0A3A8P5Z7)
  heme b + 2 H(+) = protoporphyrin IX + Fe(2+) [RHEA:22584]
  Fe-coproporphyrin III + 2 H(+) = coproporphyrin III + Fe(2+) [RHEA:49572]
